Rubisco shunt

Organism: Musa acuminata
Source: BananaCyc enzyme list, placed on PMN pathways by enzyme name (computationally predicted pathway/genome database)

Steps:
1. β-D-fructofuranose 6-phosphate + D-glyceraldehyde 3-phosphate <=> D-erythrose 4-phosphate + D-xylulose 5-phosphate (EC 2.2.1.1; 2TRANSKETO-RXN)
   enzyme: transketolase, encoded by MA11_G01950, MA11_G01960, MA01_G13030, MA03_G11240, MA03_G11250, MA03_G11290, MA03_G16830, MA03_G16840, MA09_G21430
2. β-D-fructofuranose 6-phosphate + D-erythrose 4-phosphate <=> D-sedoheptulose 7-phosphate + D-glyceraldehyde 3-phosphate (EC 2.2.1.2; TRANSALDOL-RXN)
   enzyme: transaldolase, encoded by MA11_G03650, MA06_G38790, MA02_G23270
3. D-sedoheptulose 7-phosphate + D-glyceraldehyde 3-phosphate <=> D-ribose 5-phosphate + D-xylulose 5-phosphate (EC 2.2.1.1; 1TRANSKETO-RXN)
   enzyme: transketolase, encoded by MA11_G01950, MA11_G01960, MA01_G13030, MA03_G11240, MA03_G11250, MA03_G11290, MA03_G16830, MA03_G16840, MA09_G21430
4. D-ribose 5-phosphate <=> D-ribulose 5-phosphate (EC 5.3.1.6; RIB5PISOM-RXN)
   enzyme: ribose-5-phosphate isomerase, encoded by MA03_G30360, MA04_G03820, MA08_G03020, MA04_G06540, MA04_G11170, MA04_G13540, MA04_G13550, MA09_G09710, MA09_G10250, MA09_G22550
5. D-xylulose 5-phosphate <=> D-ribulose 5-phosphate (EC 5.1.3.1; RIBULP3EPIM-RXN)
   enzyme: ribulose-phosphate 3-epimerase, encoded by MA11_G14010, MA06_G12250, MA02_G23800
   follows step 3
6. D-ribulose 5-phosphate + ATP => H+ + D-ribulose-1,5-bisphosphate + ADP (EC 2.7.1.19; PHOSPHORIBULOKINASE-RXN)
   enzyme: phosphoribulokinase, encoded by MA01_G18540, MA02_G11540, MA02_G11550, MA04_G33980, MA05_G03450
   follows step 4
7. D-ribulose-1,5-bisphosphate + CO2 + H2O => 2 3-phospho-D-glycerate + 2 H+ (EC 4.1.1.39; RIBULOSE-BISPHOSPHATE-CARBOXYLASE-RXN)
   enzyme: ribulose bisphosphate carboxylase, encoded by MA10_G12440, MA10_G19910, MA05_G20930, MIPO2_T00080.1, MIPO5_T00080.1, MA06_G11230, MA06_G24830, MA07_G15870, MA02_G24600, MA08_G17910
8. 3-phospho-D-glycerate <=> 2-phospho-D-glycerate (EC 5.4.2.12; 3PGAREARR-RXN)
   enzyme: 2,3-bisphosphoglycerate-independent phosphoglycerate mutase, encoded by MA10_G29170, MA07_G23360, MA04_G10290, MA00_G02980, MA09_G04830, MA09_G04840
9. 2-phospho-D-glycerate <=> phosphoenolpyruvate + H2O (EC 4.2.1.11; 2PGADEHYDRAT-RXN)
   enzyme: enolase, encoded by MA01_G03570, MA05_G21200, MA11_G20920, MA06_G16620, MA03_G05680, MA09_G14040, MA05_G05050
   follows step 7
10. H+ + phosphoenolpyruvate + ADP => pyruvate + ATP (EC 2.7.1.40; PEPDEPHOS-RXN)
   enzyme: pyruvate kinase, encoded by MA10_G04950, MA10_G15480, MA05_G20410, MA05_G20420, MA05_G20430, MA05_G30050, MA11_G09970, MA06_G14950, MA06_G17840, MA01_G17610, MA06_G38800, MA03_G28290, MA02_G05810, MA07_G10530, MA07_G17230, MA03_G33150, MA07_G23210, MA07_G26120, MA08_G01480, MA08_G01490, MA08_G01500, MA02_G19270, MA02_G22100, MA08_G13380, MA08_G15530, MA00_G00620, MA04_G27720, MA04_G28340, MA04_G35050, MA04_G35390, MA09_G04980, MA09_G08070, MA09_G20570, MA09_G24220
   follows step 7

Genes (87): MA11_G01950, MA11_G01960, MA01_G13030, MA03_G11240, MA03_G11250, MA03_G11290, MA03_G16830, MA03_G16840, MA09_G21430, MA11_G03650, MA06_G38790, MA02_G23270, MA03_G30360, MA04_G03820, MA08_G03020, MA04_G06540, MA04_G11170, MA04_G13540, MA04_G13550, MA09_G09710, MA09_G10250, MA09_G22550, MA11_G14010, MA06_G12250, MA02_G23800, MA01_G18540, MA02_G11540, MA02_G11550, MA04_G33980, MA05_G03450, MA10_G12440, MA10_G19910, MA05_G20930, MIPO2_T00080.1, MIPO5_T00080.1, MA06_G11230, MA06_G24830, MA07_G15870, MA02_G24600, MA08_G17910, MA10_G29170, MA07_G23360, MA04_G10290, MA00_G02980, MA09_G04830, MA09_G04840, MA01_G03570, MA05_G21200, MA11_G20920, MA06_G16620, MA03_G05680, MA09_G14040, MA05_G05050, MA10_G04950, MA10_G15480, MA05_G20410, MA05_G20420, MA05_G20430, MA05_G30050, MA11_G09970, MA06_G14950, MA06_G17840, MA01_G17610, MA06_G38800, MA03_G28290, MA02_G05810, MA07_G10530, MA07_G17230, MA03_G33150, MA07_G23210, MA07_G26120, MA08_G01480, MA08_G01490, MA08_G01500, MA02_G19270, MA02_G22100, MA08_G13380, MA08_G15530, MA00_G00620, MA04_G27720, MA04_G28340, MA04_G35050, MA04_G35390, MA09_G04980, MA09_G08070, MA09_G20570, MA09_G24220

Identifier: PWY-5723
Pathway class: Generation of Precursor Metabolites and Energy
Linked pathways: pyruvate -> pyruvate decarboxylation to acetyl CoA
Evidence in the reference record: computational

Summary (from the reference record of this pathway):
Oil is a major carbon reserve in most plant seeds. Conversion of carbohydrates to oil is generally achieved by glycolysis I (from glucose 6-phosphate) and glycolysis IV (plant cytosol). Pyruvate, the end product of glycolysis, is further decarboxylated to acetyl-CoA, the precursor for fatty acid and oil biosynthesis. However, in the process, one-third of carbon is lost as CO2. An elegant experiment recently reported by Schwender et. al.[PMID 15592419], illustrated the existence of a Rubisco shunt. Comparing to glycolysis, the Rubisco shunt results in an increase of carbon conversion efficiency, yielding 20% more acetyl-CoA with 40% less carbon loss. They further showed that in oilseed rape, the Rubisco shunt is responsible for the production of 37% -75% of phosphoglycerate in the developing embryo. There are three stages in the Rubisco shunt. Stage I is composed of the non-oxidative pentose phosphate pathway (in reverse direction of what is shown in pentose phosphate pathway (non-oxidative branch)), where a series re-arrangement of carbon skeleton converts the six-carbon sugar fructose-6-phosphate to the five-carbon sugar ribulose-5-phosphate. Ribulose-5-phosphate is further converted to ribulose-1,5-bisphosphate. The net change is: 5 fructose-6-phosphate = 6 ribulose-1,5-bisphosphate Stage II is catalyzed by the carboxylase activity of Rubisco, which fixes one molecule CO2 with one molecule ribulose-1,5-bisphosphate yielding two molecules three-carbon phosphoglycerate. The net change is: 6 ribulose-1,5-bisphosphate + 6 CO2 = 12 phosphoglycerate In stage III, phosphoglycerate is converted to pyruvate via the later steps of glycolysis. Pyruvate is further metabolized to acetyl-CoA which fuels fatty acid biosynthesis (fatty acid biosynthesis initiation I and seed oil (diacylglycerol and triacylglycerol biosynthesis) accumulation. The net change is: 12 phosphoglycerate = 12 acetyl-CoA + 12 CO2 Overall, the net carbon stoichiometry via Rubisco shunt is: 5 fructose-6-phosphate = 12 acetyl-CoA + 6 CO2 Comparing to glycolysis: 5 fructose-6-phosphate = 10 acetyl-CoA + 10 CO2 Thus Rubisco shunt allows the conversion of carbohydrate into 20% more acetyl-CoA than glycolysis, and has 40% less carbon loss as CO2. Note that there is no active Calvin-Benson-Bassham cycle following the Rubisco step in developing seeds. This allows the continuation of Rubisco shunt to stage III. The whole pathway is located in the plastid.
